Pathway: Glycine, serine and threonine metabolism - Nocardia otitidiscaviarum
KEGG pathway nod00260
Organism: Nocardia otitidiscaviarum (Prokaryotes > Bacteria > Actinomycetota > Nocardia)
The steps and any description are KEGG's general ones. This genome's genes are matched to them by orthology.
Class: Metabolism > Amino acid metabolism

Threonine biosynthesis, aspartate => homoserine => threonine (module M00018, complete in this genome)
Step 1: L-Aspartate => 4-Phospho-L-aspartate. ATP + L-Aspartate <=> ADP + 4-Phospho-L-aspartate (R00480, EC 2.7.2.4). Catalysed by aspartate kinase: FOH10_30000.
Step 2: 4-Phospho-L-aspartate => L-Aspartate 4-semialdehyde. L-Aspartate 4-semialdehyde + Orthophosphate + NADP+ <=> 4-Phospho-L-aspartate + NADPH + H+ (R02291, EC 1.2.1.11). Catalysed by aspartate-semialdehyde dehydrogenase: FOH10_29995.
Step 3: L-Aspartate 4-semialdehyde <=> L-Homoserine. L-Homoserine + NAD+ <=> L-Aspartate 4-semialdehyde + NADH + H+ (R01773, EC 1.1.1.3). Catalysed by homoserine dehydrogenase: FOH10_25060. Alternatively: L-Homoserine + NADP+ <=> L-Aspartate 4-semialdehyde + NADPH + H+ (R01775, EC 1.1.1.3). Catalysed by homoserine dehydrogenase: FOH10_25060.
Step 4: L-Homoserine => O-Phospho-L-homoserine. ATP + L-Homoserine <=> ADP + O-Phospho-L-homoserine (R01771, EC 2.7.1.39). Catalysed by homoserine kinase: FOH10_25050.
Step 5: O-Phospho-L-homoserine => L-Threonine. O-Phospho-L-homoserine + H2O <=> L-Threonine + Orthophosphate (R01466, EC 4.2.3.1). Catalysed by threonine synthase: FOH10_25055.

Ectoine biosynthesis, aspartate => ectoine (module M00033, complete in this genome)
Step 1: L-Aspartate => 4-Phospho-L-aspartate. Reaction R00480 (FOH10_30000), as in step 1 of module M00018.
Step 2: 4-Phospho-L-aspartate => L-Aspartate 4-semialdehyde. Reaction R02291 (FOH10_29995), as in step 2 of module M00018.
Step 3: L-Aspartate 4-semialdehyde => L-2,4-Diaminobutanoate. L-Glutamate + L-Aspartate 4-semialdehyde <=> 2-Oxoglutarate + L-2,4-Diaminobutanoate (R06977, EC 2.6.1.76). Catalysed by diaminobutyrate-2-oxoglutarate transaminase: ectB (FOH10_23645), ectB (FOH10_10680).
Step 4: L-2,4-Diaminobutanoate => N(gamma)-Acetyldiaminobutyrate. L-2,4-Diaminobutanoate + Acetyl-CoA <=> N(gamma)-Acetyldiaminobutyrate + CoA (R06978, EC 2.3.1.178). Catalysed by L-2,4-diaminobutyric acid acetyltransferase: ectA (FOH10_10675).
Step 5: N(gamma)-Acetyldiaminobutyrate => Ectoine. N(gamma)-Acetyldiaminobutyrate <=> H2O + Ectoine (R06979, EC 4.2.1.108). Catalysed by L-ectoine synthase: FOH10_10685.

Betaine biosynthesis, choline => betaine (module M00555, complete in this genome)
Step 1: Choline => Betaine aldehyde. Choline + Oxygen <=> Betaine aldehyde + Hydrogen peroxide (R01022, EC 1.1.3.17). Catalysed by choline oxidase: FOH10_13640.
Step 2: Betaine aldehyde => Betaine. Betaine aldehyde + NAD+ + H2O <=> Betaine + NADH + 2 H+ (R02565, EC 1.2.1.8). Catalysed by betaine-aldehyde dehydrogenase: FOH10_13645. Alternatively: Betaine aldehyde + NADP+ + H2O <=> Betaine + NADPH + 2 H+ (R02566, EC 1.2.1.8). Catalysed by betaine-aldehyde dehydrogenase: FOH10_13645. Alternatively: Betaine aldehyde + Oxygen + H2O <=> Betaine + Hydrogen peroxide (R08211, EC 1.1.3.17). Catalysed by choline oxidase: FOH10_13640.

Serine biosynthesis, glycerate-3P => serine (module M00020, complete in this genome)
Step 1: 3-Phospho-D-glycerate <=> 3-Phosphonooxypyruvate. 3-Phospho-D-glycerate + NAD+ <=> 3-Phosphonooxypyruvate + NADH + H+ (R01513, EC 1.1.1.95). Catalysed by D-3-phosphoglycerate dehydrogenase / 2-oxoglutarate reductase: FOH10_21775.
Step 2: 3-Phosphonooxypyruvate <=> O-Phospho-L-serine. O-Phospho-L-serine + 2-Oxoglutarate <=> 3-Phosphonooxypyruvate + L-Glutamate (R04173, EC 2.6.1.52). Catalysed by phosphoserine aminotransferase: FOH10_27695.
Step 3: O-Phospho-L-serine => L-Serine. O-Phospho-L-serine + H2O <=> L-Serine + Orthophosphate (R00582, EC 3.1.3.3). Catalysed by phosphoserine phosphatase: serB (FOH10_22225).

Glycine cleavage system (module M00621, complete in this genome)
Step 1: Glycine + Lipoylprotein <=> [Protein]-S8-aminomethyldihydrolipoyllysine + CO2 (R03425, EC 1.4.4.2). Catalysed by glycine cleavage system P protein (glycine dehydrogenase): gcvP (FOH10_11585).
Step 2: [Protein]-S8-aminomethyldihydrolipoyllysine + Tetrahydrofolate <=> Dihydrolipoylprotein + 5,10-Methylenetetrahydrofolate + Ammonia (R04125, EC 2.1.2.10). Catalysed by glycine cleavage system T protein (aminomethyltransferase): gcvT (FOH10_15375), gcvT (FOH10_07460).
Step 3: Dihydrolipoylprotein => Lipoylprotein. Dihydrolipoylprotein + NAD+ <=> Lipoylprotein + NADH + H+ (R03815, EC 1.8.1.4). Catalysed by dihydrolipoyl dehydrogenase: lpdA (FOH10_33845).
Step 4: From the substrate of step 2: Glycine + Tetrahydrofolate => Ammonia + 5,10-Methylenetetrahydrofolate. Glycine + Tetrahydrofolate + NAD+ <=> 5,10-Methylenetetrahydrofolate + Ammonia + CO2 + NADH + H+ (R01221, EC 1.4.1.27). Catalysed by glycine cleavage system P protein (glycine dehydrogenase): gcvP; dihydrolipoyl dehydrogenase: lpdA; glycine cleavage system T protein (aminomethyltransferase): gcvT; glycine cleavage system H protein: gcvH (FOH10_15370), gcvH (FOH10_11560).

Further reactions
* Glycine <=> L-Serine. 5,10-Methylenetetrahydrofolate + Glycine + H2O <=> Tetrahydrofolate + L-Serine (R00945, EC 2.1.2.1). Catalysed by glycine hydroxymethyltransferase: FOH10_02460, FOH10_33750.
* L-Serine => Pyruvate. L-Serine <=> Pyruvate + Ammonia (R00220, EC 4.3.1.19). Catalysed by threonine dehydratase: ilvA (FOH10_08660), FOH10_12195, FOH10_23215, FOH10_09590.
* L-Serine + L-Homocysteine => L-Cystathionine. L-Serine + L-Homocysteine <=> L-Cystathionine + H2O (R01290, EC 4.2.1.22). Catalysed by cystathionine beta-synthase: FOH10_01915, FOH10_02295.
* L-2,4-Diaminobutanoate => 1,3-Diaminopropane. L-2,4-Diaminobutanoate <=> 1,3-Diaminopropane + CO2 (R07650, EC 4.1.1.86). Catalysed by L-2,4-diaminobutyrate decarboxylase: FOH10_24000.
* Ectoine => 5-Hydroxyectoine. Ectoine + 2-Oxoglutarate + Oxygen <=> 5-Hydroxyectoine + Succinate + CO2 (R08050, EC 1.14.11.55). Catalysed by ectoine hydroxylase: thpD (FOH10_10690).
* Aminoacetone => Methylglyoxal. Aminoacetone + H2O + Oxygen <=> Methylglyoxal + Ammonia + Hydrogen peroxide (R02529, EC 1.4.3.4). Catalysed by monoamine oxidase: FOH10_20470, FOH10_13415.
* Glycine => Guanidinoacetate. L-Arginine + Glycine <=> L-Ornithine + Guanidinoacetate (R00565, EC 2.1.4.1). Catalysed by glycine amidinotransferase: FOH10_04445.
* L-Threonine => 2-Oxobutanoate. L-Threonine <=> 2-Oxobutanoate + Ammonia (R00996, EC 4.3.1.19). Catalysed by threonine dehydratase: ilvA, FOH10_12195, FOH10_23215, FOH10_09590.
* L-Serine => L-Cysteine. L-Serine + Hydrogen sulfide <=> L-Cysteine + H2O (R00891, EC 4.2.1.22). Catalysed by cystathionine beta-synthase: FOH10_01915, FOH10_02295.
* L-Serine => Phosphatidylserine. CDP-diacylglycerol + L-Serine <=> CMP + Phosphatidylserine (R01800, EC 2.7.8.8). Catalysed by CDP-diacylglycerol---serine O-phosphatidyltransferase: pssA (FOH10_33680).
* L-Serine => L-Tryptophan. L-Serine + Indoleglycerol phosphate <=> L-Tryptophan + D-Glyceraldehyde 3-phosphate + H2O (R02722, EC 4.2.1.20). Catalysed by tryptophan synthase alpha chain: FOH10_18120, FOH10_08945; tryptophan synthase beta chain: trpB (FOH10_18125), trpB (FOH10_08940).
* D-Glycerate => 2-Phospho-D-glycerate. D-Glycerate + ATP <=> 2-Phospho-D-glycerate + ADP (R08572, EC 2.7.1.165). Catalysed by glycerate 2-kinase: FOH10_19435, FOH10_32645.
* 2-Phospho-D-glycerate <=> 3-Phospho-D-glycerate (R01518, EC 5.4.2.11). Catalysed by 2,3-bisphosphoglycerate-dependent phosphoglycerate mutase: FOH10_34465.

Modules complete in this genome
* Serine biosynthesis, glycerate-3P => serine (M00020)
* Ectoine biosynthesis, aspartate => ectoine (M00033)
* Threonine biosynthesis, aspartate => homoserine => threonine (M00018)
* Betaine biosynthesis, choline => betaine (M00555)
* Glycine cleavage system (M00621)
